RNA processing > mRNA silencing > miRNA pathway > miRNA nuclear export factor (HASTY)
Dioscorea dumetorum, MapMan bin assignment (PLAZA 5.0)

Identifier: 16.9.2.5
Parent bin: RNA processing > mRNA silencing > miRNA pathway

Genes assigned to this bin (2):
- DDU337G0003
- DDU272G0159
